L-leucine biosynthesis in Anaerostipes caccae L1-92

Class: Amino-acid biosynthesis. Proteins placed by automatic annotation (unreviewed entries).

Sub-pathway: L-leucine from 3-methyl-2-oxobutanoate
Step 1 of 4: 2-isopropylmalate synthase (EC 2.3.3.13). Genes: leuA (ANACAC_03580, B0MIX5)
  3-methyl-2-oxobutanoate + acetyl-CoA + H2O = (2S)-2-isopropylmalate + CoA + H(+) [RHEA:21524]
Step 2 of 4: 3-isopropylmalate dehydratase (EC 4.2.1.33). Genes: leuD (ANACAC_03542, B0MIT7), leuC (ANACAC_03543, B0MIT8), leuD (ANACAC_03544, B0MIT9), leuC (ANACAC_03545, B0MIU0)
  (2R,3S)-3-isopropylmalate = (2S)-2-isopropylmalate [RHEA:32287]
Step 3 of 4: 3-isopropylmalate dehydrogenase (EC 1.1.1.85). Genes: leuB (ANACAC_01233, B0MCE2)
  (2R,3S)-3-isopropylmalate + NAD(+) = 4-methyl-2-oxopentanoate + CO2 + NADH [RHEA:32271]
Step 4 of 4: branched-chain-amino-acid transaminase (EC 2.6.1.42). Genes: ilvE (ANACAC_00054, B0M927)
  L-isoleucine + 2-oxoglutarate = (S)-3-methyl-2-oxopentanoate + L-glutamate [RHEA:24801]
  L-valine + 2-oxoglutarate = 3-methyl-2-oxobutanoate + L-glutamate [RHEA:24813]
  L-leucine + 2-oxoglutarate = 4-methyl-2-oxopentanoate + L-glutamate [RHEA:18321]
